FMN biosynthesis in Granulicella tundricola MP5ACTX9

Class: Cofactor biosynthesis. Proteins placed by automatic annotation (unreviewed entries).

Sub-pathway: FMN from riboflavin (ATP route)
Step 1 of 1: riboflavin kinase (EC 2.7.1.26); FAD synthase (EC 2.7.7.2). Genes: AciX9_2828 (E8WYE5)
  riboflavin + ATP = FMN + ADP + H(+) [RHEA:14357]
  FMN + ATP + H(+) = FAD + diphosphate [RHEA:17237]
